A KEGG organism pathway
Organism: Acididesulfobacillus acetoxydans (Prokaryotes > Bacteria > Clostridia > Acididesulfobacillus)
Genes are placed on KEGG's reference pathway by orthology. The organism may not use every step.

## Genes
  DEACI_2953: phospho-N-acetylmuramoyl-pentapeptide-transferase [K02851; EC 2.7.8.33, 2.7.8.35]
  DEACI_0720: serine O-acetyltransferase [K00640; EC 2.3.1.30]

Name of this pathway: Exopolysaccharide biosynthesis - Acididesulfobacillus acetoxydans
KEGG pathway aacx00543
Class: Metabolism > Glycan biosynthesis and metabolism

Extracellular polysaccharides or exopolysaccharides (EPS) are diverse macromolecules synthesized by microorganisms and secreted into the surrounding environment. Major parts of biofilms for bacterial communities are formed by exopolysaccharides, such as colonic acid, alginate, Psl polysaccharide, poly-N-acetyl-glucosamine and vibrio polysaccharide. Other examples of EPSs include amylovoran and stewartan in plant-pathogenic bacteria, as well as industrially used xanthan.
